NADH dehydrogenase in Silvanigrella aquatica MWH-Nonnen-W8red

Genome GCF_001907975.1 (Bdellovibrionota); 14 of 15 orthologous groups present.

- NuoB, NADH:ubiquinone oxidoreductase 20 kD subunit (chain B) or related Fe-S oxidoreductase (COG0377; EC 7.1.1.2): AXG55_RS09600 (WP_148697905.1, 167 aa)
  a ubiquinone + NADH + 5 H(+)(in) = a ubiquinol + NAD(+) + 4 H(+)(out)
- NuoD, NADH:ubiquinone oxidoreductase 49 kD subunit (chain D) (COG0649; EC 7.1.1.2): AXG55_RS10795 (WP_148698131.1, 567 aa)
  a ubiquinone + NADH + 5 H(+)(in) = a ubiquinol + NAD(+) + 4 H(+)(out)
- NuoK, NADH:ubiquinone oxidoreductase subunit 11 or 4L (chain K) (COG0713; EC 7.1.1.2): AXG55_RS13385 (WP_148698607.1, 101 aa)
  a ubiquinone + NADH + 5 H(+)(in) = a ubiquinol + NAD(+) + 4 H(+)(out)
- NuoA, NADH:ubiquinone oxidoreductase subunit 3 (chain A) (COG0838; EC 7.1.1.2): AXG55_RS13400 (WP_233231232.1, 126 aa)
  a ubiquinone + NADH + 5 H(+)(in) = a ubiquinol + NAD(+) + 4 H(+)(out)
- NuoJ, NADH:ubiquinone oxidoreductase subunit 6 (chain J) (COG0839; EC 7.1.1.2): AXG55_RS13390 (WP_148698608.1, 184 aa)
  a ubiquinone + NADH + 5 H(+)(in) = a ubiquinol + NAD(+) + 4 H(+)(out)
- NuoC, NADH:ubiquinone oxidoreductase 27 kD subunit (chain C) (COG0852; EC 7.1.1.2): AXG55_RS10795 (WP_148698131.1, 567 aa)
  a ubiquinone + NADH + 5 H(+)(in) = a ubiquinol + NAD(+) + 4 H(+)(out)
- NuoH, NADH:ubiquinone oxidoreductase subunit 1 (chain H) (COG1005; EC 7.1.1.2): AXG55_RS13395 (WP_148698609.1, 369 aa)
  a ubiquinone + NADH + 5 H(+)(in) = a ubiquinol + NAD(+) + 4 H(+)(out)
- NuoN, NADH:ubiquinone oxidoreductase subunit 2 (chain N) (COG1007; EC 7.1.1.2): AXG55_RS13370 (WP_233231231.1, 541 aa)
  a ubiquinone + NADH + 5 H(+)(in) = a ubiquinol + NAD(+) + 4 H(+)(out)
- NuoM, NADH:ubiquinone oxidoreductase subunit 4 (chain M) (COG1008; EC 7.1.1.2): AXG55_RS13375 (WP_148698605.1, 532 aa)
  a ubiquinone + NADH + 5 H(+)(in) = a ubiquinol + NAD(+) + 4 H(+)(out)
- NuoL, Membrane H+-translocase/NADH:ubiquinone oxidoreductase subunit 5 (chain L)/Multisubunit Na+/H+ antiporter, MnhA subunit (COG1009; EC 7.1.1.2): AXG55_RS13380 (WP_148698606.1, 651 aa)
  a ubiquinone + NADH + 5 H(+)(in) = a ubiquinol + NAD(+) + 4 H(+)(out)
- NuoG, NADH dehydrogenase/NADH:ubiquinone oxidoreductase 75 kD subunit (chain G) (COG1034; EC 7.1.1.2): AXG55_RS10780 (WP_148698129.1, 489 aa)
  a ubiquinone + NADH + 5 H(+)(in) = a ubiquinol + NAD(+) + 4 H(+)(out)
- NuoI, Formate hydrogenlyase subunit 6/NADH:ubiquinone oxidoreductase 23 kD subunit (chain I) (COG1143; EC 7.1.1.2): AXG55_RS10775 (WP_148698128.1, 195 aa)
  a ubiquinone + NADH + 5 H(+)(in) = a ubiquinol + NAD(+) + 4 H(+)(out)
- NuoF, NADH:ubiquinone oxidoreductase, NADH-binding 51 kD subunit (chain F) (COG1894; EC 7.1.1.2): AXG55_RS10785 (WP_233231161.1, 430 aa)
  a ubiquinone + NADH + 5 H(+)(in) = a ubiquinol + NAD(+) + 4 H(+)(out)
- NuoE, NADH:ubiquinone oxidoreductase 24 kD subunit (chain E) (COG1905; EC 7.1.1.2): AXG55_RS10790 (WP_148698130.1, 176 aa)
  a ubiquinone + NADH + 5 H(+)(in) = a ubiquinol + NAD(+) + 4 H(+)(out)
Not found in this genome: NDUFA12 (COG3761)
